# Alanine, aspartate and glutamate metabolism - Microbacterium limosum
KEGG pathway mliy00250
Organism: Microbacterium limosum (Prokaryotes > Bacteria > Actinomycetota > Microbacterium)
Genes are placed on KEGG's reference pathway by orthology. The organism may not use every step.
Class: Metabolism > Amino acid metabolism

[GABA (gamma-Aminobutyrate) shunt (module M00027, partly present)]
Step 1: L-Glutamate => 4-Aminobutanoate. Reaction R00261. No gene is listed for this step.
Step 2: 4-Aminobutanoate <=> Succinate semialdehyde. 4-Aminobutanoate + 2-Oxoglutarate <=> Succinate semialdehyde + L-Glutamate (R01648, EC 2.6.1.19). Catalysed by 4-aminobutyrate aminotransferase / (S)-3-amino-2-methylpropionate transaminase / 5-aminovalerate transaminase: gabT (RYJ27_02850).
Step 3: Succinate semialdehyde => Succinate. Succinate semialdehyde + NAD+ + H2O <=> Succinate + NADH + H+ (R00713, EC 1.2.1.16). Catalysed by succinate-semialdehyde dehydrogenase / glutarate-semialdehyde dehydrogenase: RYJ27_02865, RYJ27_02870. Alternatively: Succinate semialdehyde + NADP+ + H2O <=> Succinate + NADPH + H+ (R00714, EC 1.2.1.16, 1.2.1.79). Catalysed by succinate-semialdehyde dehydrogenase / glutarate-semialdehyde dehydrogenase: RYJ27_02865, RYJ27_02870.

[Further reactions]
L-Glutamate <=> Ammonia + 2-Oxoglutarate. L-Glutamate + NADP+ + H2O <=> 2-Oxoglutarate + Ammonia + NADPH + H+ (R00248, EC 1.4.1.13, 1.4.1.4). Catalysed by glutamate dehydrogenase (NADP+): gdhA (RYJ27_01790); glutamate synthase (NADPH) large chain: gltB (RYJ27_06625); glutamate synthase (NADPH) small chain: RYJ27_06630.
L-Glutamine + 2-Oxoglutarate => L-Glutamate. 2 L-Glutamate + NADP+ <=> L-Glutamine + 2-Oxoglutarate + NADPH + H+ (R00114, EC 1.4.1.13). Catalysed by glutamate synthase (NADPH) large chain: gltB; glutamate synthase (NADPH) small chain: RYJ27_06630.
L-Glutamate => L-Glutamine. ATP + L-Glutamate + Ammonia <=> ADP + Orthophosphate + L-Glutamine (R00253, EC 6.3.1.2). Catalysed by glutamine synthetase: glnA (RYJ27_05925), glnA (RYJ27_06070).
L-Glutamine => Ammonia + L-Glutamate. L-Glutamine + H2O <=> L-Glutamate + Ammonia (R00256, EC 3.5.1.2, 6.3.5.5). Catalysed by glutaminase: glsA (RYJ27_06560), glsA (RYJ27_11145); carbamoyl-phosphate synthase large subunit: carB (RYJ27_06490); carbamoyl-phosphate synthase small subunit: carA (RYJ27_06485); phosphoribosylformylglycinamidine synthase subunit PurQ / glutaminase: purQ (RYJ27_00565).
L-Glutamine => Carbamoyl phosphate. 2 ATP + L-Glutamine + HCO3- + H2O <=> 2 ADP + Orthophosphate + L-Glutamate + Carbamoyl phosphate (R00575, EC 6.3.5.5). Catalysed by carbamoyl-phosphate synthase large subunit: carB; carbamoyl-phosphate synthase small subunit: carA.
L-Glutamine => D-Glucosamine 6-phosphate. L-Glutamine + D-Fructose 6-phosphate <=> L-Glutamate + D-Glucosamine 6-phosphate (R00768, EC 2.6.1.16). Catalysed by glutamine---fructose-6-phosphate transaminase (isomerizing): glmS (RYJ27_10875).
L-Glutamine => 5-Phosphoribosylamine. 5-Phosphoribosylamine + Diphosphate + L-Glutamate <=> L-Glutamine + 5-Phospho-alpha-D-ribose 1-diphosphate + H2O (R01072, EC 2.4.2.14). Catalysed by amidophosphoribosyltransferase: purF (RYJ27_00640).
(S)-1-Pyrroline-5-carboxylate <=> L-Glutamate. (S)-1-Pyrroline-5-carboxylate + NAD+ + 2 H2O <=> L-Glutamate + NADH + H+ (R00707, EC 1.2.1.88). Catalysed by RHH-type transcriptional regulator, proline utilization regulon repressor / proline dehydrogenase / delta 1-pyrroline-5-carboxylate dehydrogenase: RYJ27_01420, RYJ27_12130.
(S)-1-Pyrroline-5-carboxylate <=> L-Glutamate. (S)-1-Pyrroline-5-carboxylate + NADP+ + 2 H2O <=> L-Glutamate + NADPH + H+ (R00708, EC 1.2.1.88). Catalysed by RHH-type transcriptional regulator, proline utilization regulon repressor / proline dehydrogenase / delta 1-pyrroline-5-carboxylate dehydrogenase: RYJ27_01420, RYJ27_12130.
L-Alanine <=> Pyruvate. L-Alanine + 2-Oxoglutarate <=> Pyruvate + L-Glutamate (R00258, EC 2.6.1.2). Catalysed by alanine-synthesizing transaminase: RYJ27_08605.
Pyruvate => L-Alanine. L-Alanine + NAD+ + H2O <=> Pyruvate + Ammonia + NADH + H+ (R00396, EC 1.4.1.1). Catalysed by alanine dehydrogenase: ald (RYJ27_00205).
L-Aspartate <=> Oxaloacetate. L-Aspartate + 2-Oxoglutarate <=> Oxaloacetate + L-Glutamate (R00355, EC 2.6.1.1). Catalysed by aspartate aminotransferase: RYJ27_02825.
L-Aspartate => Oxaloacetate. L-Aspartate + H2O + Oxygen <=> Oxaloacetate + Ammonia + Hydrogen peroxide (R00357, EC 1.4.3.16). Catalysed by L-aspartate oxidase: nadB (RYJ27_03425).
L-Aspartate => Fumarate. L-Aspartate <=> Fumarate + Ammonia (R00490, EC 4.3.1.1). Catalysed by aspartate ammonia-lyase: RYJ27_07940.
L-Aspartate => N6-(1,2-Dicarboxyethyl)-AMP. GTP + IMP + L-Aspartate <=> GDP + Orthophosphate + N6-(1,2-Dicarboxyethyl)-AMP (R01135, EC 6.3.4.4). Catalysed by adenylosuccinate synthase: RYJ27_00225.
N6-(1,2-Dicarboxyethyl)-AMP => Fumarate. N6-(1,2-Dicarboxyethyl)-AMP <=> Fumarate + AMP (R01083, EC 4.3.2.2). Catalysed by adenylosuccinate lyase: purB (RYJ27_13025).
L-Aspartate => N-Carbamoyl-L-aspartate. Carbamoyl phosphate + L-Aspartate <=> Orthophosphate + N-Carbamoyl-L-aspartate (R01397, EC 2.1.3.2). Catalysed by aspartate carbamoyltransferase catalytic subunit: RYJ27_06470.
L-Aspartate => N-(L-Arginino)succinate. ATP + L-Citrulline + L-Aspartate <=> AMP + Diphosphate + N-(L-Arginino)succinate (R01954, EC 6.3.4.5). Catalysed by argininosuccinate synthase: argG (RYJ27_00215).
N-(L-Arginino)succinate => Fumarate. N-(L-Arginino)succinate <=> Fumarate + L-Arginine (R01086, EC 4.3.2.1). Catalysed by argininosuccinate lyase: argH (RYJ27_03895).
